L-isoleucine biosynthesis in Sphingobium fluviale

Class: Amino-acid biosynthesis. Proteins placed by automatic annotation (unreviewed entries).

Sub-pathway: L-isoleucine from 2-oxobutanoate
Step 1 of 4: acetolactate synthase (EC 2.2.1.6). Genes: ilvN (EQG66_11935, A0A4Q1KF11), EQG66_11945 (A0A4Q1KG43)
  2 pyruvate + H(+) = (2S)-2-acetolactate + CO2 [RHEA:25249]
Step 2 of 4: ketol-acid reductoisomerase (NADP(+)) (EC 1.1.1.86); ketol-acid reductoisomerase [NAD(P)(+)] (EC 1.1.1.383). Genes: ilvC (EQG66_11930, A0A4V1N3A8)
  (2R)-2,3-dihydroxy-3-methylbutanoate + NADP(+) = (2S)-2-acetolactate + NADPH + H(+) [RHEA:22068]
  (2R,3R)-2,3-dihydroxy-3-methylpentanoate + NADP(+) = (S)-2-ethyl-2-hydroxy-3-oxobutanoate + NADPH + H(+) [RHEA:13493]
Step 3 of 4: dihydroxy-acid dehydratase (EC 4.2.1.9). Genes: ilvD (EQG66_10095, A0A4Q1KH10)
  (2R,3R)-2,3-dihydroxy-3-methylpentanoate = (S)-3-methyl-2-oxopentanoate + H2O [RHEA:27694]
  (2R)-2,3-dihydroxy-3-methylbutanoate = 3-methyl-2-oxobutanoate + H2O [RHEA:24809]
Step 4 of 4: branched-chain-amino-acid transaminase (EC 2.6.1.42). Genes: EQG66_14690 (A0A4Q1KCU4)
  L-isoleucine + 2-oxoglutarate = (S)-3-methyl-2-oxopentanoate + L-glutamate [RHEA:24801]
  L-valine + 2-oxoglutarate = 3-methyl-2-oxobutanoate + L-glutamate [RHEA:24813]
  L-leucine + 2-oxoglutarate = 4-methyl-2-oxopentanoate + L-glutamate [RHEA:18321]
